CTP biosynthesis via de novo pathway in Herminiimonas fonticola

Class: Pyrimidine metabolism. Proteins placed by automatic annotation (unreviewed entries).

Sub-pathway: UDP from UMP (UMPK route)
Step 1 of 1: UMP kinase (EC 2.7.4.22). Genes: pyrH (EV677_2263, A0A4R6G6Q9)
  UMP + ATP = UDP + ADP [RHEA:24400]

Sub-pathway: CTP from UDP
Step 2 of 2: CTP synthase (glutamine hydrolyzing) (EC 6.3.4.2). Genes: pyrG (EV677_1257, A0A4R6GIB2)
  UTP + L-glutamine + ATP + H2O = CTP + L-glutamate + ADP + phosphate + 2 H(+) [RHEA:26426]
  L-glutamine + H2O = L-glutamate + NH4(+) [RHEA:15889]
  UTP + NH4(+) + ATP = CTP + ADP + phosphate + 2 H(+) [RHEA:16597]
